Heme O biosynthesis in Hafnia alvei FB1

Class: Porphyrin-containing compound metabolism. Proteins placed by automatic annotation (unreviewed entries).

Sub-pathway: heme O from protoheme
Step 1 of 1: heme o synthase (EC 2.5.1.141). Genes: cyoE (AT03_16645, A0A097R564)
  heme b + (2E,6E)-farnesyl diphosphate + H2O = Fe(II)-heme o + diphosphate [RHEA:28070]
